RNA processing > RNA surveillance > exosome complex > associated co-factor activities > SUPERKILLER (SKI) regulation complex > component SKI8/VIP3
Zostera marina, MapMan bin assignment (PLAZA 5.0)

Identifier: 16.4.1.2.6.3
Parent bin: RNA processing > RNA surveillance > exosome complex > associated co-factor activities > SUPERKILLER (SKI) regulation complex

Genes assigned to this bin (1):
- Zosma03g19170
